Hypericibacter-adhaerens (paromita98/RECONSTRUCTION-OF-GENOME-SCALE-METABOLIC-MODEL): formate to nitrite electron transfer
Organism: Hypericibacter adhaerens
4 reactions and 1 gene.

1. Ubiquinol:ferricytochrome-c oxidoreductase (rxn06106_c0), EC 7.1.1.8, 1.10.2.2
   2 Cytochrome c3+ + QH2 => 2 H+ + 2 Cytochrome c2+ + Q  (cytosol)
   Genes: NZ_CP042582_1_1038183_1039370

2. cytochrome-c reductase (menaquinol 7: 3 protons) (rxn10044_c0), EC 7.1.1.8, 1.10.2.2
   H+ [cytosol] + 2 Cytochrome c3+ [cytosol] + mql7 [cytosol] <=> 2 Cytochrome c2+ [cytosol] + 3 H+ [extracellular space] + Menaquinone 7 [cytosol]
   Genes: NZ_CP042582_1_1038183_1039370

3. ubiquinol---cytochrome-c reductase (rxn12750_c0), EC 7.1.1.8, 1.10.2.2
   2 Cytochrome c3+ [extracellular space] + Ubiquinol-8 [extracellular space] => 2 H+ [cytosol] + 2 Cytochrome c2+ [extracellular space] + Ubiquinone-8 [extracellular space]
   Genes: NZ_CP042582_1_1038183_1039370

4. cytochrome-c reductase (ubiquinol8: 4 protons translocated) (rxn13689_c0), EC 7.1.1.8, 1.10.2.2
   2 Cytochrome c3+ [cytosol] + Ubiquinol-8 [cytosol] => 2 Cytochrome c2+ [cytosol] + 2 H+ [extracellular space] + Ubiquinone-8 [cytosol]
   Genes: NZ_CP042582_1_1038183_1039370